Organism: Streptobacillus felis. Proteins placed by automatic annotation (unreviewed entries).

Other members. Genes: lspA (HP397_01710, A0A7Z0T848)

Pathway: lipoprotein biosynthesis (signal peptide cleavage) (protein modification) in Streptobacillus felis.
